A KEGG organism pathway
Organism: Lactiplantibacillus pentosus (Prokaryotes > Bacteria > Bacilli > Lactiplantibacillus)
Genes are placed on KEGG's reference pathway by orthology. The organism may not use every step.

## Genes
- BB562_01415: NADH dehydrogenase [K03885; EC 1.6.5.9]
- BB562_11955: NADH dehydrogenase [K03885; EC 1.6.5.9]
- BB562_11705: cytochrome
- ubiquinol: oxidase subunit I [K00425; EC 7.1.1.7]
- BB562_11700: cytochrome d ubiquinol oxidase subunit II [K00426; EC 7.1.1.7]
- BB562_05700: F0F1 ATP synthase subunit alpha [K02111; EC 7.1.2.2, 7.2.2.1]
- BB562_05710: F0F1 ATP synthase subunit beta [K02112; EC 7.1.2.2, 7.2.2.1]
- BB562_05705: F0F1 ATP synthase subunit gamma [K02115]
- BB562_05695: F0F1 ATP synthase subunit delta [K02113]
- BB562_05715: F0F1 ATP synthase subunit epsilon [K02114]
- BB562_05680: F0F1 ATP synthase subunit
- BB562_05690: ATP synthase F0 subunit
- BB562_05685: F0F1 ATP synthase subunit

The pathway described above: Oxidative phosphorylation - Lactiplantibacillus pentosus
KEGG pathway lpg00190
Class: Metabolism > Energy metabolism

## Modules complete in this genome
- F-type ATPase, prokaryotes and chloroplasts (M00157)
